Pathway: Glyoxylate and dicarboxylate metabolism - Dehalococcoides mccartyi BAV1
KEGG pathway deb00630
Organism: Dehalococcoides mccartyi BAV1 (Prokaryotes > Bacteria > Chloroflexota > Dehalococcoides)
Genes are placed on KEGG's reference pathway by orthology. The organism may not use every step.
Class: Metabolism > Carbohydrate metabolism

## Reactions
  Glycine => L-Serine. 5,10-Methylenetetrahydrofolate + Glycine + H2O <=> Tetrahydrofolate + L-Serine (R00945, EC 2.1.2.1). Catalysed by glycine hydroxymethyltransferase: DehaBAV1_0413.
  (S)-Malate <=> Oxaloacetate. (S)-Malate + NAD+ <=> Oxaloacetate + NADH + H+ (R00342, EC 1.1.1.37). Catalysed by malate dehydrogenase: DehaBAV1_0428.
  Formate <=> CO2. Formate + NAD+ <=> H+ + CO2 + NADH (R00519, EC 1.17.1.9). Catalysed by formate dehydrogenase major subunit: DehaBAV1_0165; formate dehydrogenase iron-sulfur subunit: DehaBAV1_0256.
  L-Glutamate => L-Glutamine. ATP + L-Glutamate + Ammonia <=> ADP + Orthophosphate + L-Glutamine (R00253, EC 6.3.1.2). Catalysed by glutamine synthetase: DehaBAV1_0952.
  Acetate => Acetyl-CoA. ATP + Acetate + CoA <=> AMP + Diphosphate + Acetyl-CoA (R00235, EC 6.2.1.1). Catalysed by acetyl-CoA synthetase: DehaBAV1_1019.
  N-Formylderivatives => Formate. 10-Formyltetrahydrofolate + H2O <=> Formate + Tetrahydrofolate (R00944, EC 3.5.1.10). Catalysed by formyltetrahydrofolate deformylase: DehaBAV1_1052.
  N-Formylderivatives => Formate. L-Formylkynurenine + H2O <=> Formate + L-Kynurenine (R01959, EC 3.5.1.9). Catalysed by arylformamidase: DehaBAV1_0613.

## Compounds on the reference map, across all species
Oxygen; CO2; Ammonia; Pyruvate; Acetyl-CoA; L-Glutamate; 2-Oxoglutarate; Hydrogen peroxide; Acetate; Oxaloacetate; Glycine; Succinate; Glyoxylate; Formate; L-Glutamine; L-Serine; Succinyl-CoA; Propanoyl-CoA; Glycerone phosphate; Butanoyl-CoA; (S)-Malate; Citrate; Glycolate; Hydroxypyruvate; 3-Phospho-D-glycerate; Oxalate; D-Glycerate; Glycolaldehyde; Isocitrate; Oxalyl-CoA; Acetoacetyl-CoA; cis-Aconitate; meso-Tartaric acid; 2-Phospho-D-glycerate; (S)-Methylmalonyl-CoA; Formyl-CoA; Crotonoyl-CoA; Pentanoyl-CoA; (R,R)-Tartaric acid; Dihydroxyfumarate; 2-Phosphoglycolate; 4-Hydroxy-2-oxoglutarate; 2-Hydroxy-3-oxopropanoate; D-Ribulose 1,5-bisphosphate; (R)-Methylmalonyl-CoA; Ethylene glycol; Mesaconate; 3-Ethylmalate; 3-Oxalomalate; 3-Propylmalate; Formyl phosphate; 2-Hydroxy-3-oxoadipate; 2-Hydroxy-3-oxosuccinate; trans-2,3-Epoxysuccinate; (R)-3-Hydroxybutanoyl-CoA; L-threo-3-Methylaspartate; L-Malyl-CoA; L-erythro-3-Methylmalyl-CoA; 2-Methylfumaryl-CoA; N-Formylderivatives; (2S)-Ethylmalonyl-CoA; (2S)-Methylsuccinyl-CoA; (2R)-Ethylmalonyl-CoA; D-Ribulose 1-phosphate

## Related pathways
  Glycolysis / Gluconeogenesis; Citrate cycle (TCA cycle); Pentose phosphate pathway; Purine metabolism; Alanine, aspartate and glutamate metabolism; Glycine, serine and threonine metabolism; Pyruvate metabolism; Carbon fixation by Calvin cycle; Vitamin B6 metabolism; Nitrogen metabolism
